AGORA2 Lachnospira multipara ATCC 19207: Aminosugar metabolism
Organism: Lachnospira multipara ATCC 19207
12 reactions and 13 genes.
Reactions are grouped by the subsystem they have in other AGORA2 strains.

1. Phosphoacetylglucosamine Mutase, EC 5.4.2.3
   N-acetyl-D-glucosamine 6-phosphate(2-) <=> N-Acetyl-D-glucosamine 1-phosphate  (cytoplasm)
   Genes: g.209041.CDS.586

2. UDP-N-Acetylglucosamine Diphosphorylase, EC 2.7.7.23
   N-Acetyl-D-glucosamine 1-phosphate + H+ + UTP => Diphosphate + UDP-N-acetyl-alpha-D-glucosamine(2-)  (cytoplasm)
   Genes: (g.209041.CDS.333 and unknown gene) or g.209041.CDS.1847

3. UDP-N-acetylglucosamine 2-epimerase, EC 5.1.3.14
   UDP-N-acetyl-alpha-D-glucosamine(2-) <=> UDP-N-acetyl-D-mannosamine  (cytoplasm)
   Genes: g.209041.CDS.8

4. beta-1,4-N-acetylmannosaminyltransferase, EC 2.4.1.187
   UDP-N-acetyl-D-mannosamine + Undecaprenyl diphospho N-acetyl-glucosamine <=> N-Acetyl-beta-D-mannosaminyl-1,4-N-acetyl-D- glucosaminyldiphosphoundecaprenol + H+ + UDP  (cytoplasm)

5. UDP-N-acetyl-D-glucosamine 2-epimerase (Hydrolysis), EC 3.2.1.183, 5.1.3.14, 5.1.3.7
   H2O + UDP-N-acetyl-alpha-D-glucosamine(2-) <=> N-acetyl-D-mannosamine + H+ + UDP  (cytoplasm)
   Genes: g.209041.CDS.8

6. N-acetylneuraminate synthase, EC 2.5.1.56, 4.1.3.19
   N-acetyl-D-mannosamine + H2O + Phosphoenolpyruvate => N-acetylneuraminate + phosphate  (cytoplasm)
   Genes: g.209041.CDS.304

7. CMP Sialic Acid Synthase, EC 2.7.7.43
   N-acetylneuraminate + CTP => CMP-N-acetyl-beta-neuraminate(2-) + Diphosphate  (cytoplasm)
   Genes: g.209041.CDS.291

8. UDP-N-Acetylglucosamine 4-Epimerase, EC 5.1.3.7
   UDP-N-acetyl-alpha-D-glucosamine(2-) <=> UDP-N-acetyl-D-galactosamine(2-)  (cytoplasm)
   Genes: g.209041.CDS.2376 or g.209041.CDS.2000 or g.209041.CDS.368

9. UDP-N-acetylglucosamine 1-carboxyvinyltransferase (EC 2.5.1.7)
   Phosphoenolpyruvate + UDP-N-acetyl-alpha-D-glucosamine(2-) <=> phosphate + UDP-N-acetyl-3-O-(1-carboxyvinyl)-D-glucosamine  (cytoplasm)
   Genes: g.209041.CDS.1929

10. Hexosaminidase, EC 3.2.1.52
   N,N-diacetylchitobiose + H2O <=> 2 N-acetyl-D-glucosamine  (cytoplasm)
   Genes: g.209041.CDS.1554

11. Glutamine-Fructose-6-Phosphate Transaminase, EC 2.6.1.16
   D-Fructose 6-phosphate + L-glutamine => D-Glucosamine 6-phosphate + L-glutamate  (cytoplasm)
   Genes: g.209041.CDS.217

12. UDPgalactopyranose mutase, EC 5.4.99.9
   UDP-D-galactose(2-) => UDP-D-galacto-1,4-furanose  (cytoplasm)
   Genes: g.209041.CDS.2195